One subsystem of EMBL GEMs Pseudomonas kuykendallii NRRL B 59562, a genome-scale metabolic model of Pseudomonas kuykendallii NRRL B 59562: 4 reactions and 7 genes.
The model file names no subsystems; reactions are grouped by the subsystem or pathway that their identifiers have in BiGG, VMH, KEGG or MetaCyc, so a group may be only a fragment of its pathway.

1. Amidase, EC 3.5.1.4
   H2O + Acetamide -> Acetate + Ammonium  (cytosol)
   Genes: WP_090223951.1

2. Choline dehydrogenase, EC 1.1.1.1
   Choline + NAD+ -> Betaine aldehyde + H+ + NADH  (cytosol)
   Genes: WP_090223785.1 or WP_090227205.1 or WP_090231224.1 or WP_090231558.1

3. D amino acid oxidase, EC 1.4.3.3
   D-Alanine + H2O + O2 -> Hydrogen peroxide + Ammonium + Pyruvate  (cytosol)
   Genes: WP_090226264.1

4. G glutamyltransferase, EC 2.3.2.2
   L-Alanine + Reduced glutathione -> Cys-Gly + 5 L Glutamyl L alanine  (cytosol)
   Genes: WP_090224189.1

Genes: WP_090223951.1, WP_090223785.1, WP_090227205.1, WP_090231224.1, WP_090231558.1, WP_090226264.1, WP_090224189.1

Subsystem: Other Amino Acid Metabolism